Organism: Psychroflexus salarius. Proteins placed by automatic annotation (unreviewed entries).

Sub-pathway: L-cysteine from L-serine
Step 2 of 2: cysteine synthase (EC 2.5.1.47). Genes: SAMN05444278_101616 (A0A1M4TEB5)
  O-acetyl-L-serine + hydrogen sulfide = L-cysteine + acetate [RHEA:14829]

Pathway: L-cysteine biosynthesis (amino-acid biosynthesis) in Psychroflexus salarius.
